One subsystem of 1588748.4 (emmamglass/ProbioticsAndWomensHealth), a genome-scale metabolic model of Megasphaera hutchinsoni: 9 reactions and 8 genes.
The model file names no subsystems; reactions are grouped by the subsystem or pathway that their identifiers have in BiGG, VMH, KEGG or MetaCyc, so a group may be only a fragment of its pathway.
Identifiers like vat:B7L28_00140 are KEGG genes, often of other species, which seem to stand in for this genome's matching genes.

1. 5-amino-6-(5-phosphoribitylamino)uracil phosphatase, EC 3.1.3.-, 3.1.3.104
   5-Amino-6--5-phosphoribitylaminouracil + H2O → Phosphate + 4--1-D-Ribitylamino-5-aminouracil  (cytosol)
   Genes: vat:B7L28_00140 or bco:Bcell_4192

2. 5-amino-6-(D-ribitylamino)uracil butanedionetransferase, EC 2.5.1.78
   4--1-D-Ribitylamino-5-aminouracil + 3-4-dihydroxy-2-butanone4-phosphate → 6-7-Dimethyl-8--1-D-ribityllumazine + 2 H2O + Phosphate + H+  (cytosol)
   Genes: med:MELS_1751

3. 6,7-Dimethyl-8-(1-D-ribityl)lumazine:6,7-dimethyl-8-(1-D-ribityl), EC 2.5.1.9
   H+ + 2 6-7-Dimethyl-8--1-D-ribityllumazine → Riboflavin + 4--1-D-Ribitylamino-5-aminouracil  (cytosol)
   Genes: mhw:ACT01_07865

4. ATP:riboflavin 5'-phosphotransferase, EC 2.7.1.26
   ATP + Riboflavin ⇌ ADP + FMN  (cytosol)
   Genes: meg:DKB62_10830 or sbr:SY1_23010

5. ATP:FMN adenylyltransferase, EC 2.7.7.2
   ATP + FMN → PPi + FAD  (cytosol)
   Genes: meg:DKB62_10830 or sbr:SY1_23010

6. 5-Amino-6-(5-Phosphoribitylamino)Uracil:Nadp+ 1'-Oxidoreductase, EC 1.1.1.193
   NADP + 5-Amino-6--5-phosphoribitylaminouracil ⇌ NADPH + H+ + 5-Amino-6--5-phosphoribosylaminouracil  (cytosol)
   Genes: med:MELS_1753

7. 3,4-Dihydroxy-2-butanone 4-phosphate synthase, EC 4.1.99.12
   D-Ribulose5-phosphate → Formate + H+ + 3-4-dihydroxy-2-butanone4-phosphate  (cytosol)
   Genes: meg:DKB62_09435

8. GTP 7,8-8,9-dihydrolase (diphosphate-forming), EC 3.5.4.25
   3 H2O + GTP → PPi + Formate + 3 H+ + 2,5-Diamino-6-(5'-phosphoribosylamino)-4-pyrimidineone  (cytosol)
   Genes: meg:DKB62_09435

9. 2,5-Diamino-6-hydroxy-4-(5-phosphoribosylamino)-pyrimidine 2-aminohydrolase, EC 3.5.4.26
   2,5-Diamino-6-(5'-phosphoribosylamino)-4-pyrimidineone + H2O + H+ → 5-Amino-6--5-phosphoribosylaminouracil + NH3  (cytosol)
   Genes: med:MELS_1753

Genes: med:MELS_1751, vat:B7L28_00140, bco:Bcell_4192, mhw:ACT01_07865, meg:DKB62_10830, sbr:SY1_23010, med:MELS_1753, meg:DKB62_09435

Subsystem: Riboflavin metabolism